3-deoxy-D-manno-octulosonate biosynthesis in Hydrogenivirga caldilitoris

Class: Carbohydrate biosynthesis. Proteins placed by automatic annotation (unreviewed entries).

Sub-pathway: 3-deoxy-D-manno-octulosonate from D-ribulose 5-phosphate
Step 2 of 3: 3-deoxy-8-phosphooctulonate synthase (EC 2.5.1.55). Genes: kdsA (BCF55_1226, A0A497XPW2)
  D-arabinose 5-phosphate + phosphoenolpyruvate + H2O = 3-deoxy-alpha-D-manno-2-octulosonate-8-phosphate + phosphate [RHEA:14053]
